Pathway: Pentose and glucuronate interconversions - Kwoniella pini
KEGG pathway kpin00040
Organism: Kwoniella pini (Eukaryotes > Fungi > Basidiomycetes > Tremellomycetes)
The steps and any description are KEGG's general ones. This genome's genes are matched to them by orthology.
Class: Metabolism > Carbohydrate metabolism

Galacturonate degradation, fungi, galacturonate => glycerol (module M00630, partly present)
(1) D-Galacturonate => L-Galactonate. L-Galactonate + NADP+ <=> D-Galacturonate + NADPH + H+ (R07676, EC 1.1.1.-). Catalysed by D-galacturonate reductase: I206_100638 (30169056). Alternatively: L-Galactonate + NAD+ <=> D-Galacturonate + NADH + H+ (R10565, EC 1.1.1.-). Catalysed by D-galacturonate reductase: I206_100638.
(2) L-Galactonate => 2-Dehydro-3-deoxy-L-galactonate. Reaction R10532. No gene is listed for this step.
(3) 2-Dehydro-3-deoxy-L-galactonate => L-Glyceraldehyde. Reaction R10550. No gene is listed for this step.
(4) L-Glyceraldehyde => Glycerol. L-Glyceraldehyde + NADPH + H+ <=> Glycerol + NADP+ (R10563, EC 1.1.1.372). Catalysed by L-glyceraldehyde reductase: I206_103139 (30170226).

Pectin degradation (module M00081, partly present)
(1) Pectin => Pectate. Reaction R02362. No gene is listed for this step.
(2) Pectate => Digalacturonate. Pectate + H2O <=> Digalacturonate + Pectate (R02360, EC 3.2.1.15). Catalysed by polygalacturonase: I206_102354 (30171070).
(3) Digalacturonate => D-Galacturonate. Digalacturonate + H2O <=> 2 D-Galacturonate (R07413, EC 3.2.1.67). Catalysed by galacturan 1,4-alpha-galacturonidase: I206_100305 (30169389), I206_103664 (30169704).

Further reactions
- UDP-glucose <=> UDP-glucuronate. UDP-glucose + H2O + 2 NAD+ <=> UDP-glucuronate + 2 NADH + 2 H+ (R00286, EC 1.1.1.22). Catalysed by UDPglucose 6-dehydrogenase: I206_107834 (30174535).
- D-Glucuronate <=> L-Gulonate. L-Gulonate + NADP+ <=> D-Glucuronate + NADPH + H+ (R01481, EC 1.1.1.2). Catalysed by alcohol dehydrogenase (NADP+): I206_104897 (30170806), I206_102385 (30171101), I206_102416 (30171132), I206_101781 (30174616), I206_106772 (30175709).
- Xylitol <=> D-Xylulose. Xylitol + NAD+ <=> D-Xylulose + NADH + H+ (R01896, EC 1.1.1.14, 1.1.1.9). Catalysed by L-iditol 2-dehydrogenase: I206_101909 (30175369); D-xylulose reductase: I206_102508 (30171228), I206_104465 (30172323), I206_104221 (30172570), I206_103968 (30172827).
- D-Xylulose <=> D-Xylulose 5-phosphate. ATP + D-Xylulose <=> ADP + D-Xylulose 5-phosphate (R01639, EC 2.7.1.17). Catalysed by xylulokinase: I206_106774 (30175707).
- D-Glucose 1-phosphate => UDP-glucose. UTP + D-Glucose 1-phosphate <=> Diphosphate + UDP-glucose (R00289, EC 2.7.7.9). Catalysed by UTP--glucose-1-phosphate uridylyltransferase: I206_100278 (30169416).
- Xylitol <=> D-Xylose. Xylitol + NADP+ <=> D-Xylose + NADPH + H+ (R01431, EC 1.1.1.307, 1.1.1.431). Catalysed by D-xylose reductase: I206_103747 (30169623).
- D-Xylonate <=> 2-Dehydro-3-deoxy-D-xylonate. D-Xylonate <=> 2-Dehydro-3-deoxy-D-xylonate + H2O (R02429, EC 4.2.1.82). Catalysed by xylonate dehydratase: I206_101024 (30168671), I206_105749 (30172938).
- D-Xylose => D-Xylonolactone. D-Xylose + NADP+ <=> D-Xylonolactone + NADPH + H+ (R01430, EC 1.1.1.179). Catalysed by dihydrodiol dehydrogenase / D-xylose 1-dehydrogenase (NADP): I206_105688 (30171778).
- D-Xylose => Xylitol. Xylitol + NAD+ <=> D-Xylose + NADH + H+ (R09477, EC 1.1.1.307, 1.1.1.430). Catalysed by D-xylose reductase: I206_103747.
- Pectate => D-Galacturonate. Pectate + H2O <=> D-Galacturonate + Pectate (R01982, EC 3.2.1.15, 3.2.1.67). Catalysed by polygalacturonase: I206_102354; galacturan 1,4-alpha-galacturonidase: I206_100305, I206_103664.
- 2-Dehydro-3-deoxy-D-gluconate <=> (4S)-4,6-Dihydroxy-2,5-dioxohexanoate. 2-Dehydro-3-deoxy-D-gluconate + NAD+ <=> (4S)-4,6-Dihydroxy-2,5-dioxohexanoate + NADH + H+ (R01542, EC 1.1.1.127). Catalysed by 2-dehydro-3-deoxy-D-gluconate 5-dehydrogenase: I206_104336 (30172455).
- D-Ribulose 5-phosphate <=> D-Xylulose 5-phosphate (R01529, EC 5.1.3.1). Catalysed by ribulose-phosphate 3-epimerase: I206_106558 (30175920).
- D-Ribulose <=> D-Ribulose 5-phosphate. ATP + D-Ribulose <=> ADP + D-Ribulose 5-phosphate (R01526, EC 2.7.1.47). Catalysed by D-ribulokinase: I206_101866 (30175412).
- L-Arabitol <=> L-Xylulose. L-Arabitol + NAD+ <=> L-Xylulose + NADH + H+ (R01903, EC 1.1.1.12). Catalysed by L-arabinitol 4-dehydrogenase: I206_104403 (30172383).
- D-Arabitol <=> D-Ribulose. D-Arabitol + NAD+ <=> D-Ribulose + NADH + H+ (R07134, EC 1.1.1.250). Catalysed by D-arabinitol 2-dehydrogenase: I206_102364 (30171080).
- D-Arabitol <=> D-Xylulose. D-Arabitol + NADP+ <=> D-Xylulose + NADPH + H+ (R07143, EC 1.1.1.287). Catalysed by D-arabinitol dehydrogenase (NADP+): I206_102562 (30171281).
- D-Arabitol <=> D-Ribulose. D-Arabitol + NADP+ <=> D-Ribulose + NADPH + H+ (R07144, EC 1.1.1.287). Catalysed by D-arabinitol dehydrogenase (NADP+): I206_102562.
